L-histidine biosynthesis in Brevibacillus fortis

Class: Amino-acid biosynthesis. Proteins placed by automatic annotation (unreviewed entries).

Sub-pathway: L-histidine from 5-phospho-alpha-D-ribose 1-diphosphate
Step 1 of 9: ATP phosphoribosyltransferase (EC 2.4.2.17). Genes: hisG (C7R93_06850, A0A2P7VGN7)
  1-(5-phospho-beta-D-ribosyl)-ATP + diphosphate = 5-phospho-alpha-D-ribose 1-diphosphate + ATP [RHEA:18473]
Step 3 of 9: phosphoribosyl-AMP cyclohydrolase (EC 3.5.4.19); phosphoribosyl-ATP diphosphatase (EC 3.6.1.31). Genes: hisI (C7R93_06880, A0A2P7VGT4)
  1-(5-phospho-beta-D-ribosyl)-5'-AMP + H2O = 1-(5-phospho-beta-D-ribosyl)-5-[(5-phospho-beta-D-ribosylamino)methylideneamino]imidazole-4-carboxamide [RHEA:20049]
  1-(5-phospho-beta-D-ribosyl)-ATP + H2O = 1-(5-phospho-beta-D-ribosyl)-5'-AMP + diphosphate + H(+) [RHEA:22828]
Step 4 of 9: 1-(5-phosphoribosyl)-5-[(5-phosphoribosylamino)methylideneamino]imidazole-4-carboxamide isomerase (EC 5.3.1.16). Genes: hisA (C7R93_06870, A0A2P7VGY4)
  1-(5-phospho-beta-D-ribosyl)-5-[(5-phospho-beta-D-ribosylamino)methylideneamino]imidazole-4-carboxamide = 5-[(5-phospho-1-deoxy-D-ribulos-1-ylimino)methylamino]-1-(5-phospho-beta-D-ribosyl)imidazole-4-carboxamide [RHEA:15469]
Step 5 of 9: imidazole glycerol-phosphate synthase (EC 4.3.2.10). Genes: hisF (C7R93_06875, A0A2P7VGR3)
  5-[(5-phospho-1-deoxy-D-ribulos-1-ylimino)methylamino]-1-(5-phospho-beta-D-ribosyl)imidazole-4-carboxamide + L-glutamine = D-erythro-1-(imidazol-4-yl)glycerol 3-phosphate + 5-amino-1-(5-phospho-beta-D-ribosyl)imidazole-4-carboxamide + L-glutamate + H(+) [RHEA:24793]
Step 5 of 9: imidazole glycerol-phosphate synthase (EC 4.3.2.10); glutaminase (EC 3.5.1.2). Genes: hisH (C7R93_06865, A0A2P7VGT2)
  5-[(5-phospho-1-deoxy-D-ribulos-1-ylimino)methylamino]-1-(5-phospho-beta-D-ribosyl)imidazole-4-carboxamide + L-glutamine = D-erythro-1-(imidazol-4-yl)glycerol 3-phosphate + 5-amino-1-(5-phospho-beta-D-ribosyl)imidazole-4-carboxamide + L-glutamate + H(+) [RHEA:24793]
  L-glutamine + H2O = L-glutamate + NH4(+) [RHEA:15889]
Step 6 of 9: imidazoleglycerol-phosphate dehydratase (EC 4.2.1.19). Genes: hisB (C7R93_06860, A0A2P7VGQ2)
  D-erythro-1-(imidazol-4-yl)glycerol 3-phosphate = 3-(imidazol-4-yl)-2-oxopropyl phosphate + H2O [RHEA:11040]
Step 7 of 9: histidinol-phosphate transaminase (EC 2.6.1.9). Genes: hisC (C7R93_22405, A0A2P7UT31), hisC (C7R93_03635, A0A2P7VKL9)
  L-histidinol phosphate + 2-oxoglutarate = 3-(imidazol-4-yl)-2-oxopropyl phosphate + L-glutamate [RHEA:23744]
Step 8 of 9: histidinol-phosphatase (EC 3.1.3.15). Genes: C7R93_29650 (A0A2P7UEZ2), C7R93_01750 (A0A2P7VNK3)
  L-histidinol phosphate + H2O = L-histidinol + phosphate [RHEA:14465]
Step 9 of 9: histidinol dehydrogenase (EC 1.1.1.23). Genes: hisD (C7R93_06855, A0A2P7VGU9)
  L-histidinol + 2 NAD(+) + H2O = L-histidine + 2 NADH + 3 H(+) [RHEA:20641]

Not placed at a step:
Other members. Genes: hisZ (C7R93_06845, A0A2P7VGP9)
